MapMan bin: Redox homeostasis > thiol-based redox regulation > thioredoxin activities > plastidial thioredoxin (CDSP32)
Species: Quercus lobata
Database: MapMan bin assignment (PLAZA 5.0)
Identifier: 10.4.3.10
Parent bin: Redox homeostasis > thiol-based redox regulation > thioredoxin activities

Genes assigned to this bin (1):
- CDSP32 (chloroplastic drought-induced stress protein of 32 kD)
